AMP biosynthesis via de novo pathway in Intestinimonas butyriciproducens

Class: Purine metabolism. Proteins placed by automatic annotation (unreviewed entries).

Sub-pathway: AMP from IMP
Step 1 of 2: adenylosuccinate synthase (EC 6.3.4.4). Genes: purA (IB211_01746, A0A0S2W475)
  IMP + L-aspartate + GTP = N(6)-(1,2-dicarboxyethyl)-AMP + GDP + phosphate + 2 H(+) [RHEA:15753]
Step 2 of 2: adenylosuccinate lyase (EC 4.3.2.2). Genes: IB211_01814c (A0A0S2W4B9)
  (2S)-2-[5-amino-1-(5-phospho-beta-D-ribosyl)imidazole-4-carboxamido]succinate = 5-amino-1-(5-phospho-beta-D-ribosyl)imidazole-4-carboxamide + fumarate [RHEA:23920]
  N(6)-(1,2-dicarboxyethyl)-AMP = fumarate + AMP [RHEA:16853]
